One subsystem of AGORA2 Silanimonas lenta DSM 16282, a genome-scale metabolic model of Silanimonas lenta DSM 16282, version 2.01: 14 reactions and 12 genes.

reaction | equation | compartment | EC | gene rule | PMID
Deoxyribokinase | ATP + 2-deoxy-D-ribose -> 2-deoxy-D-ribose 5-phosphate(2-) + ADP + H+ | cytosol | 2.7.1.15 | g.207277.CDS.1355 | -
beta-D-Glucose-6-phosphateNADP+ 1-oxoreductase | beta-D-glucose 6-phosphate + NADP+ <-> 6-phospho-D-glucono-1,5-lactone + H+ + NADPH | cytosol | 1.1.1.49 | g.207277.CDS.178 | -
Glucose 6-Phosphate Dehydrogenase | D-Glucose 6-phosphate + NADP+ <-> 6-phospho-D-glucono-1,5-lactone + H+ + NADPH | cytosol | 1.1.1.363, 1.1.1.49 | g.207277.CDS.178 | -
6-Phosphogluconolactonase | 6-phospho-D-glucono-1,5-lactone + H2O -> 6-Phospho-D-gluconate + H+ | cytosol | 3.1.1.31 | g.207277.CDS.407 | -
6-phosphogluconate dehydratase | 6-Phospho-D-gluconate -> 2-Dehydro-3-deoxy-D-gluconate 6-phosphate + H2O | cytosol | 4.2.1.12 | g.207277.CDS.305 | -
2-dehydro-3-deoxy-D-gluconate-6-phosphate | 2-Dehydro-3-deoxy-D-gluconate 6-phosphate <-> Glyceraldehyde 3-phosphate + Pyruvate | cytosol | 4.1.2.14 | g.207277.CDS.581 and g.207277.CDS.581 | -
Transketolase | alpha-D-Ribose 5-phosphate + D-xylulose 5-phosphate(2-) <-> Glyceraldehyde 3-phosphate + Sedoheptulose 7-phosphate | cytosol | 2.2.1.1 | g.207277.CDS.1201 | -
Transketolase | D-Erythrose 4-phosphate + D-xylulose 5-phosphate(2-) <-> D-Fructose 6-phosphate + Glyceraldehyde 3-phosphate | cytosol | 2.2.1.1 | g.207277.CDS.1201 | -
ATPSedoheptulose 7-phosphate 1-phosphotransferase | ATP + Sedoheptulose 7-phosphate -> ADP + H+ + Sedoheptulose 1,7-bisphosphate | cytosol | 2.7.1.11 | g.207277.CDS.2190 | -
Sedoheptulose 1,7-bisphosphate D-glyceraldehyde-3-phosphate-lyase | Sedoheptulose 1,7-bisphosphate <-> Dihydroxyacetone phosphate + D-Erythrose 4-phosphate | cytosol | 4.1.2.13 | g.207277.CDS.1300 | -
Ribokinase | ATP + D-ribose -> ADP + H+ + alpha-D-Ribose 5-phosphate | cytosol | 2.7.1.15 | g.207277.CDS.1355 | -
Phosphoribosylpyrophosphate Synthetase | ATP + alpha-D-Ribose 5-phosphate <-> AMP + H+ + 5-Phospho-alpha-D-ribose 1-diphosphate | cytosol | 2.7.6.1 | g.207277.CDS.2325 | -
Ribose-5-Phosphate Isomerase | alpha-D-Ribose 5-phosphate <-> D-ribulose 5-phosphate(2-) | cytosol | 5.3.1.6 | g.207277.CDS.1426 | -
Ribulose 5-Phosphate 3-Epimerase | D-ribulose 5-phosphate(2-) <-> D-xylulose 5-phosphate(2-) | cytosol | 5.1.3.1 | g.207277.CDS.1797 or g.207277.CDS.1472 | -

Genes: g.207277.CDS.1355, g.207277.CDS.581, g.207277.CDS.305, g.207277.CDS.1300, g.207277.CDS.178, g.207277.CDS.2190, g.207277.CDS.407, g.207277.CDS.2325, g.207277.CDS.1797, g.207277.CDS.1472, g.207277.CDS.1426, g.207277.CDS.1201

Subsystem: Pentose phosphate pathway